Cell wall organisation > hemicellulose > arabinogalactan > modification
Brassica oleracea, MapMan bin assignment (PLAZA 5.0)

Identifier: 21.2.5.2
Parent bin: Cell wall organisation > hemicellulose > arabinogalactan
Child terms with annotated genes: Cell wall organisation > hemicellulose > arabinogalactan > modification > beta-1,3-galactosidase (GH43) (3)

Cell wall organisation > hemicellulose > arabinogalactan > modification > beta-1,3-galactosidase (GH43) (3):
- BolC8t50109H
- BolC3t18223H
- BolC1t02985H
